Glycogen biosynthesis in Fusarium subglutinans

Class: Glycan biosynthesis. Proteins placed by automatic annotation (unreviewed entries).

Member: glycogen(starch) synthase (EC 2.4.1.11). Genes: FSUBG_8286 (A0A8H5PR51)
  [(1->4)-alpha-D-glucosyl](n) + UDP-alpha-D-glucose = [(1->4)-alpha-D-glucosyl](n+1) + UDP + H(+) [RHEA:18549]
Other members. Genes: FSUBG_6649 (A0A8H5PXE6)
